D-ribose degradation in Jannaschia donghaensis

Class: Carbohydrate metabolism. Proteins placed by automatic annotation (unreviewed entries).

Sub-pathway: D-ribose 5-phosphate from beta-D-ribopyranose
Step 2 of 2: ribokinase (EC 2.7.1.15). Genes: rbsK_2 (JDO7802_00518, A0A0M6YHH1)
  D-ribose + ATP = D-ribose 5-phosphate + ADP + H(+) [RHEA:13697]
